Arginine and proline metabolism - Corallococcus exiguus
KEGG pathway cexi00330
Organism: Corallococcus exiguus (Prokaryotes > Bacteria > Myxococcota > Corallococcus)
Projected from a reference pathway through KEGG orthologs, so not all of it need apply to this organism.
Class: Metabolism > Amino acid metabolism

## Polyamine biosynthesis, arginine => agmatine => putrescine => spermidine (module M00133, complete in this genome)
1. L-Arginine => Agmatine. L-Arginine <=> Agmatine + CO2 (R00566, EC 4.1.1.19). Catalysed by arginine decarboxylase: speA (ACN6A2_32085).
2. Agmatine => Putrescine. Agmatine + H2O <=> Putrescine + Urea (R01157, EC 3.5.3.11). Catalysed by agmatinase: ACN6A2_34800.
3. New starting compound: S-Adenosyl-L-methionine => S-Adenosylmethioninamine. S-Adenosyl-L-methionine + H+ <=> S-Adenosylmethioninamine + CO2 (R00178, EC 4.1.1.50). Catalysed by S-adenosylmethionine decarboxylase: speD (ACN6A2_11545).
4. S-Adenosylmethioninamine + Putrescine => Spermidine. S-Adenosylmethioninamine + Putrescine <=> 5'-Methylthioadenosine + Spermidine (R01920, EC 2.5.1.16). Catalysed by spermidine synthase: ACN6A2_11525, ACN6A2_29485.

## Proline degradation, proline => glutamate (module M00970, complete in this genome)
1. L-Proline => (S)-1-Pyrroline-5-carboxylate. L-Proline + Quinone <=> (S)-1-Pyrroline-5-carboxylate + Hydroquinone (R01253, EC 1.5.5.2). Catalysed by proline dehydrogenase: ACN6A2_18070.
2. (S)-1-Pyrroline-5-carboxylate <=> L-Glutamate 5-semialdehyde. L-Glutamate 5-semialdehyde <=> (S)-1-Pyrroline-5-carboxylate + H2O (R03314). Non-enzymatic.
3. L-Glutamate 5-semialdehyde => L-Glutamate. L-Glutamate 5-semialdehyde + NADP+ + H2O <=> L-Glutamate + NADPH + H+ (R13148, EC 1.2.1.88). Catalysed by 1-pyrroline-5-carboxylate dehydrogenase: pruA (ACN6A2_26055).

## Proline metabolism (module M00972, partly present)
1. L-Ornithine <=> L-Glutamate 5-semialdehyde. Reaction R00667. No gene is listed for this step.
2. L-Glutamate 5-semialdehyde <=> (S)-1-Pyrroline-5-carboxylate. L-Glutamate 5-semialdehyde <=> (S)-1-Pyrroline-5-carboxylate + H2O (R03314). Non-enzymatic.
3. (S)-1-Pyrroline-5-carboxylate <=> L-Proline. L-Proline + NAD+ <=> (S)-1-Pyrroline-5-carboxylate + NADH + H+ (R01248, EC 1.5.1.2). Catalysed by pyrroline-5-carboxylate reductase: proC (ACN6A2_42040). Alternatively: L-Proline + NADP+ <=> (S)-1-Pyrroline-5-carboxylate + NADPH + H+ (R01251, EC 1.5.1.2). Catalysed by pyrroline-5-carboxylate reductase: proC.
4. L-Proline => (S)-1-Pyrroline-5-carboxylate. Reaction R01253 (ACN6A2_18070), as in step 1 of module M00970.

## Polyamine biosynthesis, arginine => ornithine => putrescine (module M00134, partly present)
1. L-Arginine => L-Ornithine. L-Arginine + H2O <=> L-Ornithine + Urea (R00551, EC 3.5.3.1). Catalysed by arginase: ACN6A2_18380. Alternatively: L-Arginine + 2 H2O <=> L-Ornithine + CO2 + 2 Ammonia (R13308, EC 3.5.3.27). Catalysed by arginine dihydrolase: ACN6A2_18870, ACN6A2_20755.
2. L-Ornithine => Putrescine. Reaction R00670. No gene is listed for this step.

## GABA biosynthesis, eukaryotes, putrescine => GABA (module M00135, partly present)
1. Putrescine => N-Acetylputrescine. Reaction R01156. No gene is listed for this step.
2. N-Acetylputrescine => N4-Acetylaminobutanal. N-Acetylputrescine + H2O + Oxygen <=> N4-Acetylaminobutanal + Ammonia + Hydrogen peroxide (R04025, EC 1.4.3.4). Catalysed by monoamine oxidase: ACN6A2_13475.
3. N4-Acetylaminobutanal => 4-Acetamidobutanoate. N4-Acetylaminobutanal + NAD+ + H2O <=> 4-Acetamidobutanoate + NADH + H+ (R05050, EC 1.2.1.3). Catalysed by aldehyde dehydrogenase (NAD+): ACN6A2_06210, ACN6A2_14555, ACN6A2_14560, ACN6A2_27610.
4. 4-Acetamidobutanoate => 4-Aminobutanoate. Reaction R01987. No gene is listed for this step.

## Further reactions
- L-Arginine => N2-Succinyl-L-arginine. Succinyl-CoA + L-Arginine <=> CoA + N2-Succinyl-L-arginine (R00832, EC 2.3.1.109). Catalysed by arginine N-succinyltransferase: ACN6A2_22780.
- N2-Succinyl-L-arginine => N2-Succinyl-L-ornithine. N2-Succinyl-L-arginine + 2 H2O <=> N2-Succinyl-L-ornithine + CO2 + 2 Ammonia (R04189, EC 3.5.3.23). Catalysed by succinylarginine dihydrolase: astB (ACN6A2_12215).
- L-Arginine <=> Guanidinoacetate. L-Arginine + Glycine <=> L-Ornithine + Guanidinoacetate (R00565, EC 2.1.4.1). Catalysed by glycine amidinotransferase: ACN6A2_15680.
- L-Glutamate => L-Glutamyl 5-phosphate. ATP + L-Glutamate <=> ADP + L-Glutamyl 5-phosphate (R00239, EC 2.7.2.11). Catalysed by glutamate 5-kinase: proB (ACN6A2_10965).
- 4-Guanidinobutanamide => 4-Guanidinobutanoate. 4-Guanidinobutanamide + H2O <=> 4-Guanidinobutanoate + Ammonia (R03180, EC 3.5.1.4). Catalysed by amidase: ACN6A2_06345, ACN6A2_29775.
- 4-Aminobutanoate => 4-Guanidinobutanoate. L-Arginine + 4-Aminobutanoate <=> L-Ornithine + 4-Guanidinobutanoate (R01989, EC 2.1.4.1). Catalysed by glycine amidinotransferase: ACN6A2_15680.
- 4-Aminobutyraldehyde => 4-Aminobutanoate. 4-Aminobutyraldehyde + NADP+ + H2O <=> 4-Aminobutanoate + NADPH + H+ (R01986, EC 1.2.1.3). Catalysed by aldehyde dehydrogenase (NAD+): ACN6A2_06210, ACN6A2_14555, ACN6A2_14560, ACN6A2_27610.
- 4-Aminobutyraldehyde => 4-Aminobutanoate. 4-Aminobutyraldehyde + NAD+ + H2O <=> 4-Aminobutanoate + NADH + H+ (R02549, EC 1.2.1.3). Catalysed by aldehyde dehydrogenase (NAD+): ACN6A2_06210, ACN6A2_14555, ACN6A2_14560, ACN6A2_27610.
- L-Glutamate 5-semialdehyde => L-Glutamate. L-Glutamate 5-semialdehyde + NAD+ + H2O <=> L-Glutamate + NADH + H+ (R00245, EC 1.2.1.88). Catalysed by 1-pyrroline-5-carboxylate dehydrogenase: pruA.
- (S)-1-Pyrroline-5-carboxylate => L-Glutamate. (S)-1-Pyrroline-5-carboxylate + NAD+ + 2 H2O <=> L-Glutamate + NADH + H+ (R00707, EC 1.2.1.88). Catalysed by 1-pyrroline-5-carboxylate dehydrogenase: pruA.
- L-1-Pyrroline-3-hydroxy-5-carboxylate => Hydroxyproline. Hydroxyproline + NAD+ <=> L-1-Pyrroline-3-hydroxy-5-carboxylate + NADH + H+ (R03291, EC 1.5.1.2). Catalysed by pyrroline-5-carboxylate reductase: proC.
- L-1-Pyrroline-3-hydroxy-5-carboxylate => Hydroxyproline. Hydroxyproline + NADP+ <=> L-1-Pyrroline-3-hydroxy-5-carboxylate + NADPH + H+ (R03293, EC 1.5.1.2). Catalysed by pyrroline-5-carboxylate reductase: proC.
- L-4-Hydroxyglutamate semialdehyde => L-erythro-4-Hydroxyglutamate. L-erythro-4-Hydroxyglutamate + NADH + H+ <=> L-4-Hydroxyglutamate semialdehyde + NAD+ + H2O (R05051, EC 1.2.1.88). Catalysed by 1-pyrroline-5-carboxylate dehydrogenase: pruA.
- L-erythro-4-Hydroxyglutamate => (4R)-4-Hydroxy-2-oxoglutarate. L-erythro-4-Hydroxyglutamate + 2-Oxoglutarate <=> (4R)-4-Hydroxy-2-oxoglutarate + L-Glutamate (R05052, EC 2.6.1.1). Catalysed by aspartate aminotransferase: ACN6A2_00540, ACN6A2_09325, ACN6A2_14915.
- L-1-Pyrroline-3-hydroxy-5-carboxylate => L-erythro-4-Hydroxyglutamate. L-1-Pyrroline-3-hydroxy-5-carboxylate + NAD+ + 2 H2O <=> L-erythro-4-Hydroxyglutamate + NADH + H+ (R04444, EC 1.2.1.88). Catalysed by 1-pyrroline-5-carboxylate dehydrogenase: pruA.
- L-1-Pyrroline-3-hydroxy-5-carboxylate => L-erythro-4-Hydroxyglutamate. L-1-Pyrroline-3-hydroxy-5-carboxylate + NADP+ + 2 H2O <=> L-erythro-4-Hydroxyglutamate + NADPH + H+ (R04445, EC 1.2.1.88). Catalysed by 1-pyrroline-5-carboxylate dehydrogenase: pruA.
- Peptide => L-Proline. Peptide + H2O <=> L-Proline + Peptide (R00135, EC 3.4.11.5). Catalysed by proline iminopeptidase: pip (ACN6A2_25440).

## Other genes on the map
- ACN6A2_15295: hypothetical protein [K28013; EC 4.3.1.12]

## Modules complete in this genome
- Polyamine biosynthesis, arginine => agmatine => putrescine => spermidine (M00133)
- Proline degradation, proline => glutamate (M00970)
